A KEGG organism pathway
Organism: Candidatus Azobacteroides pseudotrichonymphae (Prokaryotes > Bacteria > Bacteroidota > Azobacteroides)
Genes are placed on KEGG's reference pathway by orthology. The organism may not use every step.

Reactions
- L-Aspartate => 4-Phospho-L-aspartate. ATP + L-Aspartate <=> ADP + 4-Phospho-L-aspartate (R00480, EC 2.7.2.4). Catalysed by aspartate kinase: CFPG_636; bifunctional aspartokinase / homoserine dehydrogenase 1: CFPG_657.
- Sulfate => Adenylyl sulfate. ATP + Sulfate <=> Diphosphate + Adenylyl sulfate (R00529, EC 2.7.7.4). Catalysed by sulfate adenylyltransferase subunit 1: CFPG_281; sulfate adenylyltransferase subunit 2: CFPG_280.
- Pyruvate + L-Aspartate 4-semialdehyde => (2S,4S)-4-Hydroxy-2,3,4,5-tetrahydrodipicolinate. L-Aspartate 4-semialdehyde + Pyruvate <=> (2S,4S)-4-Hydroxy-2,3,4,5-tetrahydrodipicolinate + H2O (R10147, EC 4.3.3.7). Catalysed by 4-hydroxy-tetrahydrodipicolinate synthase: CFPG_029.
- (2S,4S)-4-Hydroxy-2,3,4,5-tetrahydrodipicolinate => 2,3,4,5-Tetrahydrodipicolinate. 2,3,4,5-Tetrahydrodipicolinate + NAD+ + H2O <=> (2S,4S)-4-Hydroxy-2,3,4,5-tetrahydrodipicolinate + NADH + H+ (R04198, EC 1.17.1.8). Catalysed by 4-hydroxy-tetrahydrodipicolinate reductase: CFPG_355.
- (2S,4S)-4-Hydroxy-2,3,4,5-tetrahydrodipicolinate => 2,3,4,5-Tetrahydrodipicolinate. 2,3,4,5-Tetrahydrodipicolinate + NADP+ + H2O <=> (2S,4S)-4-Hydroxy-2,3,4,5-tetrahydrodipicolinate + NADPH + H+ (R04199, EC 1.17.1.8). Catalysed by 4-hydroxy-tetrahydrodipicolinate reductase: CFPG_355.

Other genes on the map
- CFPG_317: aspartate-semialdehyde dehydrogenase [K00133; EC 1.2.1.11]

The pathway described above: Monobactam biosynthesis - Candidatus Azobacteroides pseudotrichonymphae
KEGG pathway aps00261
Class: Metabolism > Biosynthesis of other secondary metabolites
